Scf00257.g13955 targets
Utricularia gibba, PlantRegMap

Method: promoter motif matches that lie in conserved elements or pass the FunTFBS conservation filter

Targets with a functional binding site (FunTFBS) (4):
Scf00031.g3895, Scf00759.g21492, Scf00017.g2429, Scf00813.g21968

Targets with a motif in a conserved element (23):
Scf00111.g9026, Scf00127.g9776, Scf00111.g9027, Scf00128.g9816, Scf00027.g3452, Scf00568.g19563, Scf00588.g19821, Scf00078.g7232, Scf00436.g17649, Scf00264.g14127, Scf00367.g16368, Scf00101.g8511, Scf00028.g3593, Scf00262.g14089, Scf01155.g23978, Scf00251.g13815, Scf00351.g16071, Scf00986.g23130, Scf00266.g14174, Scf00709.g21023, Scf00367.g16360, Scf00667.g20638, Scf00568.g19564
